Glutathione biosynthesis in Vagococcus elongatus

Class: Sulfur metabolism. Proteins placed by automatic annotation (unreviewed entries).

Sub-pathway: glutathione from L-cysteine and L-glutamate
Step 1 of 2: glutamate--cysteine ligase (EC 6.3.2.2); glutathione synthase (EC 6.3.2.3). Genes: gshAB (CBF29_05480, A0A430AYH2)
  L-cysteine + L-glutamate + ATP = gamma-L-glutamyl-L-cysteine + ADP + phosphate + H(+) [RHEA:13285]
  gamma-L-glutamyl-L-cysteine + glycine + ATP = glutathione + ADP + phosphate + H(+) [RHEA:13557]
